D-mannose degradation

Organism: Homo sapiens
Source: HumanCyc 17.1
This pathway was predicted computationally in this organism.

Reactions in order:
1. α-D-mannose-6-phosphate <=> D-fructose 6-phosphate (EC 5.3.1.8; MANNPISOM-RXN)
   enzyme: Mannose-6-phosphate isomerase, encoded by MPI

Genes (1): MPI

Identifier: MANNCAT-PWY
Synonyms: mannose degradation
Pathway class: D-Mannose-Degradation
Evidence: computational
